Organism: Lactococcus allomyrinae. Proteins placed by automatic annotation (unreviewed entries).

Sub-pathway: protein N(6)-(lipoyl)lysine from lipoate
Step 1 of 2: lipoate--protein ligase (EC 6.3.1.20). Genes: D7I46_10275 (A0A387BKC7)
  L-lysyl-[lipoyl-carrier protein] + (R)-lipoate + ATP = N(6)-[(R)-lipoyl]-L-lysyl-[lipoyl-carrier protein] + AMP + diphosphate + H(+) [RHEA:49288]

Pathway: protein lipoylation via exogenous pathway (protein modification) in Lactococcus allomyrinae.
